Pathway: Riboflavin metabolism - Kutzneria sp. CA-103260
KEGG pathway kut00740
Organism: Kutzneria sp. CA-103260 (Prokaryotes > Bacteria > Actinomycetota > Kutzneria)
Genes are placed on KEGG's reference pathway by orthology. The organism may not use every step.
Class: Metabolism > Metabolism of cofactors and vitamins

Riboflavin biosynthesis, plants and bacteria, GTP => riboflavin/FMN/FAD (module M00125, partly present):
Step 1: GTP => 2,5-Diamino-6-(5-phospho-D-ribosylamino)pyrimidin-4(3H)-one. GTP + 4 H2O <=> Formate + 2,5-Diamino-6-(5-phospho-D-ribosylamino)pyrimidin-4(3H)-one + 2 Orthophosphate (R00425, EC 3.5.4.25). Catalysed by GTP cyclohydrolase II: JJ691_42600; 3,4-dihydroxy 2-butanone 4-phosphate synthase / GTP cyclohydrolase II: ribA (JJ691_44840).
Step 2: 2,5-Diamino-6-(5-phospho-D-ribosylamino)pyrimidin-4(3H)-one => 5-Amino-6-(5'-phosphoribosylamino)uracil. 2,5-Diamino-6-(5-phospho-D-ribosylamino)pyrimidin-4(3H)-one + H2O <=> 5-Amino-6-(5'-phosphoribosylamino)uracil + Ammonia (R03459, EC 3.5.4.26). Catalysed by diaminohydroxyphosphoribosylaminopyrimidine deaminase / 5-amino-6-(5-phosphoribosylamino)uracil reductase: ribD (JJ691_44860).
Step 3: 5-Amino-6-(5'-phosphoribosylamino)uracil => 5-Amino-6-(5'-phospho-D-ribitylamino)uracil. 5-Amino-6-(5'-phospho-D-ribitylamino)uracil + NADP+ <=> 5-Amino-6-(5'-phosphoribosylamino)uracil + NADPH + H+ (R03458, EC 1.1.1.193). Catalysed by diaminohydroxyphosphoribosylaminopyrimidine deaminase / 5-amino-6-(5-phosphoribosylamino)uracil reductase: ribD.
Step 4: 5-Amino-6-(5'-phospho-D-ribitylamino)uracil => 5-Amino-6-(1-D-ribitylamino)uracil. Reaction R07280. No gene is listed for this step.
Step 5: New starting compound: D-Ribulose 5-phosphate => L-3,4-Dihydroxybutan-2-one 4-phosphate. D-Ribulose 5-phosphate <=> L-3,4-Dihydroxybutan-2-one 4-phosphate + Formate (R07281, EC 4.1.99.12). Catalysed by 3,4-dihydroxy 2-butanone 4-phosphate synthase / GTP cyclohydrolase II: ribA.
Step 6: 5-Amino-6-(1-D-ribitylamino)uracil + L-3,4-Dihydroxybutan-2-one 4-phosphate => 6,7-Dimethyl-8-(D-ribityl)lumazine. 5-Amino-6-(1-D-ribitylamino)uracil + L-3,4-Dihydroxybutan-2-one 4-phosphate <=> 6,7-Dimethyl-8-(D-ribityl)lumazine + 2 H2O + Orthophosphate (R04457, EC 2.5.1.78). Catalysed by 6,7-dimethyl-8-ribityllumazine synthase: ribH (JJ691_44830).
Step 7: 6,7-Dimethyl-8-(D-ribityl)lumazine => Riboflavin. 2 6,7-Dimethyl-8-(D-ribityl)lumazine <=> Riboflavin + 5-Amino-6-(1-D-ribitylamino)uracil (R00066, EC 2.5.1.9). Catalysed by riboflavin synthase: ribE (JJ691_44850).
Step 8: Riboflavin => FMN. ATP + Riboflavin <=> ADP + FMN (R00549, EC 2.7.1.26). Catalysed by riboflavin kinase / FMN adenylyltransferase: JJ691_94020.
Step 9: FMN => FAD. ATP + FMN <=> Diphosphate + FAD (R00161, EC 2.7.7.2). Catalysed by riboflavin kinase / FMN adenylyltransferase: JJ691_94020.

Further reactions:
Reduced FMN => Dimethylbenzimidazole. Reduced FMN + Oxygen <=> Dimethylbenzimidazole + D-Erythrose 4-phosphate + H2O (R09083, EC 1.13.11.79). Catalysed by 5,6-dimethylbenzimidazole synthase: JJ691_53270, JJ691_71080.
FMN => Reduced FMN. Reduced FMN + NADP+ <=> FMN + NADPH + H+ (R05706, EC 1.5.1.38). Catalysed by FMN reductase: JJ691_07560, JJ691_54450, ssuE_1 (JJ691_59280), ssuE_2 (JJ691_67170), JJ691_75150.
